# Neurotrophin signaling pathway - Heterocephalus glaber (naked mole-rat)
KEGG pathway hgl04722
Organism: Heterocephalus glaber (naked mole-rat) (Eukaryotes > Animals > Mammals > Rodents)
Derived from the reference map by orthology, which does not show that the pathway is active here.
Class: Organismal Systems > Nervous system

Neurotrophins are a family of trophic factors involved in differentiation and survival of neural cells. The neurotrophin family consists of nerve growth factor (NGF), brain derived neurotrophic factor (BDNF), neurotrophin 3 (NT-3), and neurotrophin 4 (NT-4). Neurotrophins exert their functions through engagement of Trk tyrosine kinase receptors or p75 neurotrophin receptor (p75NTR). Neurotrophin/Trk signaling is regulated by connecting a variety of intracellular signaling cascades, which include MAPK pathway, PI-3 kinase pathway, and PLC pathway, transmitting positive signals like enhanced survival and growth. On the other hand, p75NTR transmits both positive and nagative signals. These signals play an important role for neural development and additional higher-order activities such as learning and memory.

Interactions and regulation (reference wiring, genes placed by orthology):
* Ngf activates Ntrk1 and Ngfr by binding.
* Ntrk1 activates Kidins220, Sh2b2, Sh2b3/Sh2b1, Shc1 group (Shc1, Shc2, Shc3, Shc4) and Irs1 by phosphorylation.
* Ntrk1 activates Frs2 and Plcg1/Plcg2.
* Ntrk1 binds Grb2, Abl1 and Matk.
* Frs2 binds Crkl/Crk.
* Crkl/Crk binds Rapgef1.
* Rapgef1 activates Rap1a/Rap1b/LOC101714409.
* Rap1a/Rap1b/LOC101714409 activates Braf.
* Braf activates Map2k1/Map2k2.
* Map2k1/Map2k2 activates Mapk3/Mapk1 by phosphorylation.
* Mapk3/Mapk1 activates Rps6ka6 group (Rps6ka6, Rps6ka2, Rps6ka1, Rps6ka3) and Rps6ka5 by phosphorylation.
* Mapk3/Mapk1 inhibits Hras/Kras/Nras by phosphorylation.
* Hras/Kras/Nras activates Raf1/Braf and Pik3r1 group (Pik3r1, Pik3r3, Pik3r2, Pik3ca, Pik3cd, Pik3cb).
* Hras/Kras/Nras indirectly activates Map3k3.
* Hras/Kras/Nras indirectly activates Mapk11 group (Mapk11, Mapk12, Mapk13, Mapk14) by phosphorylation.
* Map3k3 activates Map2k5 by phosphorylation.
* Map2k5 activates Mapk7 by phosphorylation.
* Mapk7 activates Rps6ka6 group by phosphorylation.
* Rps6ka6 group activates Atf4 by phosphorylation.
* Rps6ka6 group inhibits Hras/Kras/Nras by phosphorylation.
* Atf4 induces expression of Bcl2.
* Raf1/Braf activates Map2k1/Map2k2 by phosphorylation.
* Mapk11 group activates Mapkapk2 by phosphorylation.
* Mapkapk2 activates Atf4.
* Pik3r1 group activates Akt1/Akt3/Akt2 and Pdpk1 via Phosphatidylinositol-3,4,5-trisphosphate.
* Pdpk1 activates Akt1/Akt3/Akt2.
* Akt1/Akt3/Akt2 indirectly phosphorylates Nfkbib/Nfkbia/Nfkbie.
* Akt1/Akt3/Akt2 inhibits Foxo3, Bad and Gsk3b by phosphorylation.
* Foxo3 induces expression of Faslg.
* Nfkbib/Nfkbia/Nfkbie dissociates from Nfkb1/Rela.
* Rps6ka5 activates Atf4 by phosphorylation.
* Kidins220 binds Crkl/Crk.
* Sh2b3/Sh2b1 binds Grb2.
* Grb2 binds Sos2/Sos1 and Ptpn11.
* Ptpn11 binds Pik3r1 group.
* Sos2/Sos1 activates Hras/Kras/Nras.
* Sh2b2 binds Grb2.
* Irs1 activates Pik3r1 group.
* Shc1 group binds Gab1 and Grb2.
* Gab1 binds Pik3r1 group.
* Plcg1/Plcg2 activates Prkcd via Diacylglycerol.
* Plcg1/Plcg2 activates Calm2 group (Calm2, Calml4, Calml6, Calm1, Calml3, Calm3, Calml5, 101714220 [CALM]) via Calcium cation.
* Calm2 group activates Camk2d group (Camk2d, Camk2g, Camk2b, Camk2a, Camk4).
* Camk2d group indirectly activates Atf4.
* Prkcd activates Map2k1/Map2k2.
* Ngfr binds Arhgdig/Arhgdia/Arhgdib, Prdm4, Maged1, Traf6, Znf274, Ripk2, Irak1 group (Irak1, Irak2, Irak3, Irak4) and Sort1.
* Ngfr inhibits Rhoa.
* Ngfr activates Cdc42/101711269 [CDC42], Rac1 and Bex3.
* Ngfr inhibits Pik3r1 group via N-Acylsphingosine.
* Arhgdig/Arhgdia/Arhgdib activates Rhoa.
* Traf6 ubiquitinates Znf274.
* Traf6 activates Mapk9/Mapk10/Mapk8.
* Mapk9/Mapk10/Mapk8 activates Jun and Tp53.
* Tp53 activates Bax.
* Bex3 binds Ywhae.
* Rac1 activates Map3k1 and Map3k5.
* Map3k5 activates Map2k7.
* Map2k7 activates Mapk9/Mapk10/Mapk8.
* Map3k1 activates Map2k7.
* Cdc42/101711269 [CDC42] activates Map3k1 and Map3k5.
* Bdnf activates Ntrk2 and Ngfr by binding.
* Ntrk2 activates Sh2b2, Sh2b3/Sh2b1, Shc1 group and Irs1 by phosphorylation.
* Ntrk2 binds Grb2, Abl1 and Matk.
* Ntrk2 activates Plcg1/Plcg2.
* Ntf4 activates Ntrk2 and Ngfr by binding.
* Ntf3 activates Ntrk1, Ntrk2, Ntrk3 and Ngfr by binding.
* Ntrk3 activates Sh2b2, Sh2b3/Sh2b1, Shc1 group and Irs1 by phosphorylation.
* Ntrk3 binds Grb2, Abl1 and Matk.
* Ntrk3 activates Plcg1/Plcg2.
* Tp73 inhibits Tp53.
* The complex of Irak1 group + Traf6 indirectly activates Ikbkb.
* Ikbkb phosphorylates Nfkbib/Nfkbia/Nfkbie.

Genes:
* Pik3ca (101711934): phosphatidylinositol-4,5-bisphosphate 3-kinase catalytic subunit alpha [K00922; EC 2.7.1.153]
* Pik3cd (101712941): phosphatidylinositol-4,5-bisphosphate 3-kinase catalytic subunit delta [K00922; EC 2.7.1.153]
* Pik3cb (101715249): phosphatidylinositol-4,5-bisphosphate 3-kinase catalytic subunit beta [K00922; EC 2.7.1.153]
* Plcg1 (101705192): phospholipase C gamma 1 [K01116; EC 3.1.4.11]
* Bad (101726042): BCL2 associated agonist of cell death [K02158]
* Bax (101713575): BCL2 associated X, apoptosis regulator [K02159]
* Bcl2 (101701667): BCL2, apoptosis regulator [K02161]
* Calm2 (101704751): calmodulin 2 [K02183]
* Calml4 (101707626): calmodulin like 4 [K02183]
* Calml6 (101712577): calmodulin like 6 [K02183]
* Calm1 (101713746): calmodulin 1 [K02183]
* 101714220: calmodulin-like [K02183]
* Calml3 (101716865): calmodulin like 3 [K02183]
* Calm3 (101724181): calmodulin 3 [K02183]
* Calml5 (101725309): calmodulin like 5 [K02183]
* Nfkb1 (101696485): nuclear factor kappa B subunit 1 [K02580]
* Nfkbib (101717375): NFKB inhibitor beta [K02581]
* Ngf (101722226): nerve growth factor [K02582]
* Ngfr (101724251): nerve growth factor receptor [K02583]
* Pik3r1 (101703691): phosphoinositide-3-kinase regulatory subunit 1 [K02649]
* Pik3r3 (101717096): phosphatidylinositol 3-kinase regulatory subunit gamma [K02649]
* Pik3r2 (101718815): phosphoinositide-3-kinase regulatory subunit 2 [K02649]
* Hras (101716053): HRas proto-oncogene, GTPase [K02833]
* Gsk3b (101701301): glycogen synthase kinase 3 beta [K03083; EC 2.7.11.26]
* Sos2 (101701753): SOS Ras/Rho guanine nucleotide exchange factor 2 [K03099]
* Sos1 (101707893): SOS Ras/Rac guanine nucleotide exchange factor 1 [K03099]
* Traf6 (101697126): TNF receptor associated factor 6 [K03175; EC 2.3.2.27]
* Ntrk1 (101724441): neurotrophic receptor tyrosine kinase 1 [K03176; EC 2.7.10.1]
* Rap1a (101698757): RAP1A, member of RAS oncogene family [K04353]
* Bdnf (101704465): brain derived neurotrophic factor [K04355]
* Ntf3 (101696620): neurotrophin 3 [K04356]
* Ntrk2 (101720037): neurotrophic receptor tyrosine kinase 2 [K04360; EC 2.7.10.1]
* Grb2 (101717035): growth factor receptor bound protein 2 [K04364]
* Braf (101702762): B-Raf proto-oncogene, serine/threonine kinase [K04365; EC 2.7.11.1]
* Raf1 (101721841): Raf-1 proto-oncogene, serine/threonine kinase [K04366; EC 2.7.11.1]
* Map2k1 (101715628): mitogen-activated protein kinase kinase 1 [K04368; EC 2.7.12.2]
* Map2k2 (101707562): mitogen-activated protein kinase kinase 2 [K04369; EC 2.7.12.2]
* Mapk3 (101702687): mitogen-activated protein kinase 3 [K04371; EC 2.7.11.24]
* Mapk1 (101706099): mitogen-activated protein kinase 1 [K04371; EC 2.7.11.24]
* Rps6ka6 (101703020): ribosomal protein S6 kinase A6 [K04373; EC 2.7.11.1]
* Rps6ka2 (101708473): ribosomal protein S6 kinase A2 [K04373; EC 2.7.11.1]
* Rps6ka1 (101712979): ribosomal protein S6 kinase A1 [K04373; EC 2.7.11.1]
* Rps6ka3 (101722051): ribosomal protein S6 kinase A3 [K04373; EC 2.7.11.1]
* Atf4 (101724287): activating transcription factor 4 [K04374]
* Faslg (101698642): Fas ligand [K04389]
* Rac1 (101706434): ras-related C3 botulinum toxin substrate 1 (rho family, small GTP binding protein Rac1) [K04392]
* Cdc42 (101701374): cell division cycle 42 [K04393]
* 101711269: cell division control protein 42 homolog [K04393]
* Map3k1 (101720769): mitogen-activated protein kinase kinase kinase 1 [K04416; EC 2.7.11.25]
* Map3k3 (101704335): mitogen-activated protein kinase kinase kinase 3 [K04421; EC 2.7.11.25]
* Map3k5 (101712051): mitogen-activated protein kinase kinase kinase 5 [K04426; EC 2.7.11.25]
* Map2k7 (101710666): mitogen-activated protein kinase kinase 7 [K04431; EC 2.7.12.2]
* Crkl (101705695): CRK like proto-oncogene, adaptor protein [K04438]
* Crk (101717585): CRK proto-oncogene, adaptor protein [K04438]
* Mapk9 (101698286): mitogen-activated protein kinase 9 [K04440; EC 2.7.11.24]
* Mapk10 (101712980): mitogen-activated protein kinase 10 [K04440; EC 2.7.11.24]
* Mapk8 (101715259): mitogen-activated protein kinase 8 [K04440; EC 2.7.11.24]
* Mapk11 (101705370): mitogen-activated protein kinase 11 [K04441; EC 2.7.11.24]
* Mapk12 (101706002): mitogen-activated protein kinase 12 [K04441; EC 2.7.11.24]
* Mapk13 (101715692): mitogen-activated protein kinase 13 [K04441; EC 2.7.11.24]
* Mapk14 (106007524): mitogen-activated protein kinase 14 [K04441; EC 2.7.11.24]
* Mapkapk2 (101708612): mitogen-activated protein kinase-activated protein kinase 2 [K04443; EC 2.7.11.1]
* Rps6ka5 (101712306): ribosomal protein S6 kinase A5 [K04445; EC 2.7.11.1]
* Jun (101722197): Jun proto-oncogene, AP-1 transcription factor subunit [K04448]
* Tp53 (101701769): tumor protein p53 [K04451]
* Akt1 (101700695): AKT serine/threonine kinase 1 [K04456; EC 2.7.11.1]
* Akt3 (101701289): AKT serine/threonine kinase 3 [K04456; EC 2.7.11.1]
* Akt2 (101719164): AKT serine/threonine kinase 2 [K04456; EC 2.7.11.1]
* Map2k5 (101711080): mitogen-activated protein kinase kinase 5 [K04463; EC 2.7.12.2]
* Mapk7 (101726391): mitogen-activated protein kinase 7 [K04464; EC 2.7.11.24]
* Psen1 (101716186): presenilin 1 [K04505; EC 3.4.23.-]
* Rhoa (101710109): ras homolog family member A [K04513]
* Camk2d (101711305): calcium/calmodulin dependent protein kinase II delta [K04515; EC 2.7.11.17]
* Camk2g (101713923): calcium/calmodulin dependent protein kinase II gamma [K04515; EC 2.7.11.17]
* Camk2b (101718749): calcium/calmodulin dependent protein kinase II beta [K04515; EC 2.7.11.17]
* Camk2a (101722229): calcium/calmodulin dependent protein kinase II alpha [K04515; EC 2.7.11.17]
* Psen2 (101705181): presenilin 2 [K04522; EC 3.4.23.-]
* Irak1 (101699021): interleukin 1 receptor associated kinase 1 [K04730; EC 2.7.11.1]
* Irak2 (101697284): interleukin 1 receptor associated kinase 2 [K04731; EC 2.7.11.1]
* Irak3 (101704873): interleukin 1 receptor associated kinase 3 [K04732; EC 2.7.11.1]
* Irak4 (101698190): interleukin 1 receptor associated kinase 4 [K04733; EC 2.7.11.1]
* Nfkbia (101709256): NFKB inhibitor alpha [K04734]
* Rela (101716738): RELA proto-oncogene, NF-kB subunit [K04735]
* Ntrk3 (101723255): neurotrophic receptor tyrosine kinase 3 [K05101; EC 2.7.10.1]
* Plcg2 (101715321): phospholipase C gamma 2 [K05859; EC 3.1.4.11]
* Camk4 (101700365): calcium\/calmodulin dependent protein kinase IV [K05869; EC 2.7.11.17]
* Nfkbie (101697721): NFKB inhibitor epsilon [K05872]
* Prkcd (101718422): protein kinase C delta [K06068; EC 2.7.11.13]
* Pdpk1 (101709940): 3-phosphoinositide dependent protein kinase 1 [K06276; EC 2.7.11.1]
* Rapgef1 (101714387): Rap guanine nucleotide exchange factor 1 [K06277]
* Shc1 (101717434): SHC adaptor protein 1 [K06279]
* Abl1 (101724428): ABL proto-oncogene 1, non-receptor tyrosine kinase [K06619; EC 2.7.10.2]
* Ywhae (101717238): tyrosine 3-monooxygenase/tryptophan 5-monooxygenase activation protein epsilon [K06630]
* Sh2b2 (101724022): SH2B adapter protein 2 [K07193]
* Ikbkb (101711077): inhibitor of nuclear factor kappa B kinase subunit beta [K07209; EC 2.7.11.10]
* Ptpn11 (101701336): protein tyrosine phosphatase, non-receptor type 11 [K07293; EC 3.1.3.48]
* Kras (101718997): KRAS proto-oncogene, GTPase [K07827]
* Nras (101719269): neuroblastoma RAS viral oncogene homolog [K07828]
* LOC101714409 (101714409): ras-related protein Rap-1b [K07836]
* Rap1b (101726671): RAP1B, member of RAS oncogene family [K07836]
* Ripk2 (101709696): receptor interacting serine\/threonine kinase 2 [K08846; EC 2.7.11.1]
* Matk (101718779): megakaryocyte-associated tyrosine kinase [K08888; EC 2.7.10.2]
* Foxo3 (101699251): forkhead box O3 [K09408]
* Gab1 (101721604): GRB2 associated binding protein 1 [K09593]
* Tp73 (101716466): tumor protein p73 [K10148]
* Sort1 (101698000): sortilin 1 [K12388]
* Ntf4 (101710673): neurotrophin 4 [K12457]
* Znf274 (101699802): zinc finger protein 274 [K12458]
* Sh2b3 (101709458): SH2B adaptor protein 1/3 [K12459]
* Sh2b1 (101715023): SH2B adaptor protein 1/3 [K12459]
* Kidins220 (101706736): ankyrin repeat-rich membrane spanning protein [K12460]
* Frs2 (101696593): fibroblast growth factor receptor substrate 2 [K12461]
* Arhgdig (101702221): Rho GDP dissociation inhibitor gamma [K12462]
* Arhgdia (101713047): Rho GDP dissociation inhibitor alpha [K12462]
* Arhgdib (101717849): Rho GDP dissociation inhibitor beta [K12462]
* Prdm4 (101718300): PR\/SET domain 4 [K12463; EC 2.1.1.-]
* Maged1 (101702796): melanoma-associated antigen D1 [K12464]
* Bex3 (101701538): protein BEX3 [K12465]
* Irs1 (101708189): insulin receptor substrate 1 [K16172]
* Shc2 (101723930): SHC adaptor protein 2 [K17447]
* Shc3 (101715363): SHC adaptor protein 3 [K17448]
* Shc4 (101717788): SHC adaptor protein 4 [K17449]
